IMP biosynthesis via salvage pathway in Streptomyces xanthii

Class: Purine metabolism. Proteins placed by automatic annotation (unreviewed entries).

Sub-pathway: IMP from hypoxanthine
Step 1 of 1: hypoxanthine phosphoribosyltransferase (EC 2.4.2.8). Genes: hpt (IAG42_19580, A0A7H1BJC4)
  IMP + diphosphate = hypoxanthine + 5-phospho-alpha-D-ribose 1-diphosphate [RHEA:17973]
  GMP + diphosphate = guanine + 5-phospho-alpha-D-ribose 1-diphosphate [RHEA:25424]
